EMBL GEMs Phycicoccus dokdonensis DSM 22329: Alternate Carbon Metabolism
Organism: Phycicoccus dokdonensis DSM 22329
83 reactions and 74 genes.
The model file names no subsystems; reactions are grouped by the subsystem or pathway that their identifiers have in BiGG, VMH, KEGG or MetaCyc, so a group may be only a fragment of its pathway.

1. S-Propane-1,2-diol facilitated transport (12PPDt)
   (S)-Propane-1,2-diol [extracellular space] ⇌ (S)-Propane-1,2-diol [cytosol]
   Genes: WP_091785560.1

2. Lacaldehyde reductase (S-propane-1,2-diol forming) (LCARS), EC 1.1.1.77
   H+ + L-Lactaldehyde + NADH ⇌ (S)-Propane-1,2-diol + NAD+  (cytosol)

3. 5-dehydro-D-gluconate reductase (5DGLCNR), EC 1.1.1.69
   5-Dehydro-D-gluconate + H+ + NADPH ⇌ D-Gluconate + NADP+  (cytosol)
   Genes: WP_091783179.1

4. Gluconokinase (GNK), EC 2.7.1.12
   ATP + D-Gluconate → 6-Phospho-D-gluconate + ADP + H+  (cytosol)
   Genes: WP_091789641.1

5. N-acetylmuramate 6-phosphate hydrolase (ACM6PH), EC 4.2.1.126
   N-acetylmuramate 6-phosphate + H2O → N-Acetyl-D-glucosamine 6-phosphate + D-Lactate  (cytosol)
   Genes: WP_091787887.1

6. N-acetylglucosamine-6-phosphate deacetylase (AGDC), EC 3.5.1.25
   N-Acetyl-D-glucosamine 6-phosphate + H2O → Acetate + D-Glucosamine 6-phosphate  (cytosol)
   Genes: WP_091789045.1

7. Glucosamine-6-phosphate deaminase (G6PDA), EC 3.5.99.6
   D-Glucosamine 6-phosphate + H2O → D-Fructose 6-phosphate + Ammonium  (cytosol)
   Genes: WP_091780531.1

8. Mannose-6-phosphate isomerase (MAN6PI), EC 5.3.1.8
   D-Mannose 6-phosphate ⇌ D-Fructose 6-phosphate  (cytosol)
   Genes: WP_091781140.1 or WP_091784818.1 or WP_091785979.1

9. N-acetylmannosamine 6-phosphate epimerase (AMANAPEr), EC 5.1.3.9
   N-Acetyl-D-mannosamine 6-phosphate ⇌ N-Acetyl-D-glucosamine 6-phosphate  (cytosol)

10. Alcohol dehydrogenase (butanol) (ALCD4), EC 1.1.1, 1.1.1.-
   NAD+ + Butanol ⇌ Butanal + H+ + NADH  (cytosol)

11. Aldehyde dehydrogenase (butanal, NAD) (ALDD4)
   Butanal + H2O + NAD+ → Butyrate (n-C4:0) + 2 H+ + NADH  (cytosol)
   Genes: WP_091784760.1

12. Aldehyde dehydrogenase (phenylacetaldehyde, NAD) (ALDD19xr), EC 1.2.1.5
   H2O + NAD+ + Phenylacetaldehyde ⇌ 2 H+ + NADH + Phenylacetic acid  (cytosol)
   Genes: WP_091780601.1

13. Phenylacetate-CoA ligase (PACCOAL), EC 6.2.1.30
   ATP + CoA + Phenylacetic acid → AMP + Phenylacetyl-CoA + Diphosphate  (cytosol)
   Genes: WP_091788465.1

14. Ring 1,2-phenylacetyl-CoA epoxidase (NADPH) (PACCOAE)
   H+ + NADPH + O2 + Phenylacetyl-CoA → H2O + NADP+ + Ring 1,2-epoxyphenylacetyl-CoA  (cytosol)

15. Ring 1,2-epoxyphenylacetyl-CoA isomerase (oxepin-CoA forming) (REPHACCOAI)
   Ring 1,2-epoxyphenylacetyl-CoA ⇌ 2-oxepin-2(3H)-ylideneacetyl-CoA  (cytosol)
   Genes: WP_091780087.1

16. Oxepin-CoA hydrolase/ 3-oxo-5,6-dehydrosuberyl-CoA semialdehyde dehydrogenase (NADP+) (OXCOAHDH)
   2-oxepin-2(3H)-ylideneacetyl-CoA + 2 H2O + NADP+ → 3-oxo-5,6-dehydrosuberyl-CoA + 2 H+ + NADPH  (cytosol)

17. 3-oxo-5,6-dehydrosuberyl-CoA thiolase (OXDHCOAT), EC 2.3.1.223
   3-oxo-5,6-dehydrosuberyl-CoA + CoA → 2,3-dehydroadipyl-CoA + Acetyl-CoA  (cytosol)
   Genes: WP_091780087.1 and WP_091782849.1

18. 2,3-dehydroadipyl-CoA hydratase (DHACOAH), EC 4.2.1.17
   2,3-dehydroadipyl-CoA + H2O ⇌ (3S)-3-Hydroxyadipyl-CoA  (cytosol)
   Genes: WP_091780231.1 or WP_091781863.1

19. 3-hydroxyadipyl-CoA dehydrogenase (NAD+) (HADPCOADH3), EC 1.1.1.35
   (3S)-3-Hydroxyadipyl-CoA + NAD+ ⇌ H+ + NADH + 3-Oxoadipyl-CoA  (cytosol)

20. Allantoate amidohydrolase (ALLTAMH), EC 3.5.3.9
   Allantoate + 2 H+ + 2 H2O → CO2 + 2 Ammonium + (-)-Ureidoglycolate  (cytosol)
   Genes: WP_091789958.1

21. N-acetyl-D-mannosamine kinase (AMANK), EC 2.7.1.60
   N-Acetyl-D-mannosamine + ATP → N-Acetyl-D-mannosamine 6-phosphate + ADP + H+  (cytosol)

22. 3,5-cyclic-nucleotide phosphodiesterase (CDGUNPD)
   H2O + Cyclic diguanosine monophosphate → H+ + 5-Phosphoguanylyl(3->5)guanosine  (cytosol)
   Genes: WP_091780356.1 or WP_091781995.1 or WP_091785584.1 or WP_091785776.1

23. Cytidine hydrolase (CYTDH), EC 3.2.2.8
   Cytidine + H2O → Cytosine + D-Ribose  (cytosol)
   Genes: WP_091785130.1

24. Ribokinase (RBK), EC 2.7.1.15
   ATP + D-Ribose → ADP + H+ + Alpha-D-Ribose 5-phosphate  (cytosol)
   Genes: WP_091785127.1 or WP_091785299.1 or WP_091787192.1

25. Deoxyribokinase (DRBK), EC 2.7.1.15
   ATP + Deoxyribose → 2-Deoxy-D-ribose 5-phosphate + ADP + H+  (cytosol)
   Genes: WP_091785127.1 or WP_091785299.1

26. Deoxyribose-phosphate aldolase (DRPA), EC 4.1.2.4
   2-Deoxy-D-ribose 5-phosphate → Acetaldehyde + Glyceraldehyde 3-phosphate  (cytosol)
   Genes: WP_091784757.1

27. Aldehyde dehydrogenase (acetaldehyde, NAD) (ALDD2x), EC 1.2.1.5
   Acetaldehyde + H2O + NAD+ → Acetate + 2 H+ + NADH  (cytosol)
   Genes: WP_091784760.1

28. D(-)-tartrate dehydratase (DTARTD), EC 4.2.1.81
   D-tartrate → H2O + Oxaloacetate  (cytosol)
   Genes: WP_091779953.1

29. Fatty acid oxidation (Butanoyl-CoA ) (FAO4)
   Butanoyl-CoA + FAD + H2O + NAD+ → Acetoacetyl-CoA + FADH2 + H+ + NADH  (cytosol)

30. Beta-fructofuranosidase (FFSD), EC 3.2.1.26
   H2O + Sucrose 6-phosphate → D-Fructose + D-Glucose 6-phosphate  (cytosol)
   Genes: WP_091781533.1

31. Hexokinase (D-fructose:ATP) (HEX7), EC 2.7.1.4
   ATP + D-Fructose → ADP + D-Fructose 6-phosphate + H+  (cytosol)
   Genes: WP_091779956.1 or WP_091784527.1

32. Xylose isomerase (XYLI2), EC 5.3.1.5
   D-Glucose ⇌ D-Fructose  (cytosol)
   Genes: WP_091787844.1

33. Phosphoglucomutase (PGMT), EC 5.4.2.5
   D-Glucose 1-phosphate ⇌ D-Glucose 6-phosphate  (cytosol)
   Genes: WP_091784263.1

34. Alpha,alpha-trehalose-phosphate synthase (UDP-forming) (TRE6PS), EC 2.4.1.15
   D-Glucose 6-phosphate + UDPglucose → H+ + Alpha,alpha'-Trehalose 6-phosphate + UDP  (cytosol)
   Genes: WP_091785910.1

35. Trehalose-6-phosphate hydrolase (TRE6PH), EC 3.2.1.93
   H2O + Alpha,alpha'-Trehalose 6-phosphate → D-Glucose 6-phosphate + D-Glucose  (cytosol)
   Genes: WP_091784254.1 or WP_091785652.1

36. Formyl-CoA Transferase (FORCT), EC 2.8.3.16
   Formyl-CoA + Oxalate ⇌ Formate + Oxalyl-CoA  (cytosol)
   Genes: WP_091787199.1

37. Fructose-1-phosphate kinase (FRUK), EC 2.7.1.56
   ATP + D-Fructose 1-phosphate → ADP + D-Fructose 1,6-bisphosphate + H+  (cytosol)
   Genes: WP_091785472.1

38. A-galactosidase (melibiose) (GALS3), EC 3.2.1.22
   H2O + Melibiose → D-Galactose + D-Glucose  (cytosol)
   Genes: WP_091784842.1 or WP_091785641.1

39. Galactokinase (GALKr), EC 2.7.1.6
   ATP + D-Galactose ⇌ ADP + Alpha-D-Galactose 1-phosphate + H+  (cytosol)
   Genes: WP_091784854.1

40. UDPglucose--hexose-1-phosphate uridylyltransferase (UGLT), EC 2.7.7.12
   Alpha-D-Galactose 1-phosphate + UDPglucose ⇌ D-Glucose 1-phosphate + UDPgalactose  (cytosol)

41. UDPglucose 4-epimerase (UDPG4E), EC 5.1.3.2
   UDPglucose ⇌ UDPgalactose  (cytosol)
   Genes: WP_091780244.1 or WP_091784061.1 or WP_091784633.1 or WP_091784728.1 or WP_091787089.1 or WP_091789460.1

42. Glucuronate isomerase (D-glucuronate) (GUI1), EC 5.3.1.12
   D-Glucuronate ⇌ D-Fructuronate  (cytosol)

43. Mannonate oxidoreductase (MANAO), EC 1.1.1.57
   D-Mannonate + NAD+ ⇌ D-Fructuronate + H+ + NADH  (cytosol)
   Genes: WP_091786512.1 or WP_091790131.1

44. Hydroxypyruvate isomerase (HPYRI), EC 5.3.1.22
   Hydroxypyruvate ⇌ 2-Hydroxy-3-oxopropanoate  (cytosol)
   Genes: WP_091788118.1

45. Tartronate semialdehyde reductase (TRSARr), EC 1.1.1.60
   2-Hydroxy-3-oxopropanoate + H+ + NADH ⇌ (R)-Glycerate + NAD+  (cytosol)
   Genes: WP_091788121.1

46. Hydroxypyruvate reductase (NADH) (HPYRRx), EC 1.1.1.81
   H+ + Hydroxypyruvate + NADH → (R)-Glycerate + NAD+  (cytosol)
   Genes: WP_091786960.1

47. Ketoinositol reductase (INOSR)
   Myo-Inositol + NADP+ ⇌ H+ + NADPH + 2-Inosose  (cytosol)
   Genes: WP_091787841.1

48. B-galactosidase (LACZ), EC 3.2.1.23
   H2O + Lactose → D-Galactose + D-Glucose  (cytosol)
   Genes: WP_091784848.1

49. B-galactosidase (LACZpp), EC 3.2.1.23
   H2O + Lactose → D-Galactose + D-Glucose  (periplasm)
   Genes: WP_091785674.1

50. Lactaldehyde dehydrogenase (LCADi), EC 1.2.1.22
   H2O + L-Lactaldehyde + NAD+ → 2 H+ + L-Lactate + NADH  (cytosol)
   Genes: WP_091784760.1 or WP_091790051.1

51. Methylmalonyl-CoA mutase (MMM)
   Succinyl-CoA → (S)-Methylmalonyl-CoA  (cytosol)
   Genes: WP_091780526.1

52. Methylmalonyl-CoA decarboxylase (MMCD), EC 4.1.1.9
   H+ + (S)-Methylmalonyl-CoA → CO2 + Propanoyl-CoA  (cytosol)

53. Phosphate acetyltransferase (PTA2), EC 2.3.1.8
   Phosphate + Propanoyl-CoA → CoA + Propanoyl phosphate  (cytosol)

54. Propionate kinase (PPAKr), EC 2.7.2.15
   ADP + Propanoyl phosphate ⇌ ATP + Propionate (n-C3:0)  (cytosol)
   Genes: WP_091782353.1

55. Methylmalonyl-CoA epimerase (MME), EC 5.1.99.1
   (R)-Methylmalonyl-CoA ⇌ (S)-Methylmalonyl-CoA  (cytosol)
   Genes: WP_091780552.1 or WP_091786141.1

56. Methylmalonyl-CoA mutase (MMM2), EC 5.4.99.2
   Succinyl-CoA → (R)-Methylmalonyl-CoA  (cytosol)
   Genes: WP_091780526.1 or (WP_091784979.1 and WP_091789767.1)

57. D-mannonate hydrolyase (MNNH), EC 4.2.1.8
   D-Mannonate → 2-Dehydro-3-deoxy-D-gluconate + H2O  (cytosol)

58. Maltose trehalose isomerase (MTI), EC 5.4.99.16
   Trehalose ⇌ Maltose  (cytosol)
   Genes: WP_091784257.1 or WP_091784260.1

59. Amylomaltase (maltotriose) (AMALT1), EC 2.4.1.25
   Maltose + Maltotriose → D-Glucose + Maltotetraose  (cytosol)
   Genes: WP_091782206.1

60. Amylomaltase (maltotetraose) (AMALT2), EC 2.4.1.25
   Maltose + Maltotetraose → D-Glucose + Maltopentaose  (cytosol)
   Genes: WP_091782206.1

61. Amylomaltase (maltopentaose) (AMALT3), EC 2.4.1.25
   Maltose + Maltopentaose → D-Glucose + Maltohexaose  (cytosol)
   Genes: WP_091782206.1

62. Amylomaltase (maltohexaose) (AMALT4), EC 2.4.1.25
   Maltose + Maltohexaose → D-Glucose + Maltoheptaose  (cytosol)
   Genes: WP_091782206.1

63. Maltodextrin glucosidase (maltoheptaose) (MLTG5), EC 3.2.1.20
   H2O + Maltoheptaose → D-Glucose + Maltohexaose  (cytosol)
   Genes: WP_091785641.1 or WP_091785652.1

64. Maltodextrin glucosidase (maltohexaose) (MLTG4), EC 3.2.1.20
   H2O + Maltohexaose → D-Glucose + Maltopentaose  (cytosol)
   Genes: WP_091785641.1 or WP_091785652.1

65. Maltodextrin glucosidase (maltopentaose) (MLTG3), EC 3.2.1.74
   H2O + Maltopentaose → D-Glucose + Maltotetraose  (cytosol)
   Genes: WP_091785641.1 or WP_091785652.1

66. Maltodextrin glucosidase (maltotetraose) (MLTG2)
   H2O + Maltotetraose → D-Glucose + Maltotriose  (cytosol)
   Genes: WP_091785641.1 or WP_091785652.1

67. Maltodextrin glucosidase (maltotriose) (MLTG1), EC 3.2.1.20
   H2O + Maltotriose → D-Glucose + Maltose  (cytosol)
   Genes: WP_091785641.1 or WP_091785652.1

68. 3-oxoacid CoA-transferase (Succinyl-CoA: 3-methylbutanoate) (OCOAT2r)
   Succinyl-CoA + 3-Methylbutanoic acid ⇌ Succinate + Isovaleryl-CoA  (cytosol)

69. 4-methyl-2-oxopentaoate dehydrogenase (ferredoxin) (VOR1b)
   4-Methyl-2-oxopentanoate + CoA + Ferredoxin (oxidized form 4:2) ⇌ CO2 + H+ + Isovaleryl-CoA + Ferredoxin (reduced form 4:2)  (cytosol)

70. 3-methyl-2-oxopentanoate dehydrogenase (ferredoxin) (VOR3b)
   (S)-3-Methyl-2-oxopentanoate + CoA + Ferredoxin (oxidized form 4:2) ⇌ CO2 + H+ + 2-Methylbutanoyl-CoA + Ferredoxin (reduced form 4:2)  (cytosol)

71. Phosphoglycolate phosphatase (PGLYCP), EC 3.1.3.18
   2-Phosphoglycolate + H2O → Glycolate + Phosphate  (cytosol)
   Genes: WP_091780986.1 or WP_091785869.1

72. Glycolate oxidase (GLYCTO2)
   Glycolate + Ubiquinone-8 → Glyoxylate + Ubiquinol-8  (cytosol)
   Genes: WP_091783730.1

73. Glycolate oxidase (GLYCTO3)
   Glycolate + Menaquinone 8 → Glyoxylate + Menaquinol 8  (cytosol)
   Genes: WP_091783730.1

74. Glycolate oxidase (GLYCTO4)
   2-Demethylmenaquinone 8 + Glycolate → 2-Demethylmenaquinol 8 + Glyoxylate  (cytosol)
   Genes: WP_091783730.1

75. Phosphomannomutase (PMANM), EC 5.4.2.8
   D-Mannose 1-phosphate ⇌ D-Mannose 6-phosphate  (cytosol)
   Genes: WP_091779937.1 or WP_091784563.1 or WP_091784747.1

76. Mannose 6-phosphate phosphatase (MN6PP)
   H2O + D-Mannose 6-phosphate → D-Mannose + Phosphate  (cytosol)
   Genes: WP_091783136.1

77. Hexokinase (D-mannose:ATP) (HEX4), EC 2.7.1.7
   ATP + D-Mannose → ADP + H+ + D-Mannose 6-phosphate  (cytosol)
   Genes: WP_091784527.1

78. Sucrose hydrolyzing enzyme (SUCR), EC 3.2.1.48
   H2O + Sucrose → D-Fructose + D-Glucose  (cytosol)
   Genes: WP_091781533.1 or WP_091785652.1

79. Uridine hydrolase (URIH), EC 3.2.2.3
   H2O + Uridine → D-Ribose + Uracil  (cytosol)
   Genes: WP_091785130.1

80. Xylose isomerase (XYLI1), EC 5.3.1.5
   D-Xylose ⇌ D-Xylulose  (cytosol)
   Genes: WP_091787844.1

81. Xylulokinase (XYLK), EC 2.7.1.17
   ATP + D-Xylulose → ADP + H+ + D-Xylulose 5-phosphate  (cytosol)
   Genes: WP_091789973.1

82. Glycerol-3-phosphatase (G3PT), EC 3.1.3.21
   Glycerol 3-phosphate + H2O → Glycerol + Phosphate  (cytosol)
   Genes: WP_091786460.1

83. Glycerol kinase (GLYK), EC 2.7.1.30
   ATP + Glycerol → ADP + Glycerol 3-phosphate + H+  (cytosol)
   Genes: WP_091780154.1